One subsystem of EMBL GEMs Thermoanaerobacter uzonensis DSM 18761, a genome-scale metabolic model of Thermoanaerobacter uzonensis DSM 18761: 7 reactions and 7 genes.
The model file names no subsystems; reactions are grouped by the subsystem or pathway that their identifiers have in BiGG, VMH, KEGG or MetaCyc, so a group may be only a fragment of its pathway.

reaction | equation | compartment | EC | gene rule | PMID
Dihydroxy acid dehydratase  2 3 dihydroxy 3 methylpentanoate | (R)-2,3-Dihydroxy-3-methylpentanoate -> H2O + R 2 Oxo 3 methylpentanoate | cytosol | - | - | -
Isoleucine dehydrogenase | H2O + L-Isoleucine + NAD+ <-> H+ + NADH + Ammonium + R 2 Oxo 3 methylpentanoate | cytosol | 1.4.1.20, 1.4.1.9 | WP_072968173.1 | -
Imidazoleglycerol phosphate dehydratase | D-erythro-1-(Imidazol-4-yl)glycerol 3-phosphate + H+ -> H2O + 3-(Imidazol-4-yl)-2-oxopropyl phosphate | cytosol | 4.2.1.19 | WP_072968078.1 | -
Histidinol phosphate transaminase | L-Glutamate + 3-(Imidazol-4-yl)-2-oxopropyl phosphate -> 2-Oxoglutarate + H+ + L-Histidinol phosphate | cytosol | 2.6.1.9 | WP_072968076.1 or WP_072968080.1 | -
Imidazolonepropionase | H2O + 4-Imidazolone-5-propanoate -> N-Formimidoyl-L-glutamate | cytosol | 3.5.2, 3.5.2.7 | WP_072967024.1 | -
Phosphoribosyl AMP cyclohydrolase | H+ + H2O + 1-(5-Phosphoribosyl)-AMP -> 1-(5-Phosphoribosyl)-5-[(5-phosphoribosylamino)methylideneamino]imidazole-4-carboxamide | cytosol | 3.5.4.19 | WP_072968062.1 | -
Tryptophanase  L cysteine | L-Cysteine + H2O -> H+ + Hydrogen sulfide + Ammonium + Pyruvate | cytosol | 4.4.1.1, 4.4.1.28, 4.4.1.8 | WP_072968518.1 | -

Subsystem: Amino acids and related molecules